Potri.017G082900 targets
Populus trichocarpa, PlantRegMap

Method: promoter motif matches that lie in conserved elements or pass the FunTFBS conservation filter

Targets with a functional binding site (FunTFBS) (27):
Potri.001G368700 Potri.001G411300 Potri.001G440900 Potri.002G086700 Potri.002G089600 Potri.003G020300 Potri.003G154900 Potri.003G164600 Potri.004G095700 Potri.004G222900 Potri.005G165100 Potri.006G142700 Potri.006G264900 Potri.008G024100 Potri.009G020700 Potri.009G043300 Potri.009G106600 Potri.012G007200 Potri.012G038100 Potri.013G081600 Potri.014G022800 Potri.014G188300 Potri.015G024700 Potri.016G089700 Potri.017G118400
Potri.019G046200 Potri.T115200

Targets with a motif in a conserved element (11):
Potri.T041000, Potri.007G120300, Potri.017G075700, Potri.002G083400, Potri.004G117400, Potri.010G215200, Potri.008G057100, Potri.008G051700, Potri.008G159800, Potri.001G302900, Potri.011G129400
